Ribosome 50S subunit in Leuconostoc kimchii IMSNU 11154

Genome GCF_000092505.1 (Bacilli); 32 of 33 orthologous groups present.

- RplA, Ribosomal protein L1 (COG0081): LKI_RS07360 (WP_013103507.1, 230 aa)
- RplB, Ribosomal protein L2 (COG0090): LKI_RS06995 (WP_013103439.1, 277 aa)
- RplC, Ribosomal protein L3 (COG0087): LKI_RS06980 (WP_013103436.1, 227 aa)
- RplD, Ribosomal protein L4 (COG0088): LKI_RS06985 (WP_013103437.1, 207 aa)
- RplE, Ribosomal protein L5 (COG0094): LKI_RS07040 (WP_013103446.1, 180 aa)
- RplF, Ribosomal protein L6P/L9E (COG0097): LKI_RS07050 (WP_013103448.1, 178 aa)
- RplI, Ribosomal protein L9 (COG0359): LKI_RS04720 (WP_013103029.1, 150 aa)
- RplJ, Ribosomal protein L10 (COG0244): LKI_RS07365 (WP_013103508.1, 178 aa)
- RplK, Ribosomal protein L11 (COG0080): LKI_RS07355 (WP_013103506.1, 154 aa)
- RplL, Ribosomal protein L7/L12 (COG0222): LKI_RS07370 (WP_013103509.1, 121 aa)
- RplM, Ribosomal protein L13 (COG0102): LKI_RS07145 (WP_013103466.1, 147 aa)
- RplN, Ribosomal protein L14 (COG0093): LKI_RS07030 (WP_013103444.1, 122 aa)
- RplO, Ribosomal protein L15 (COG0200): LKI_RS07070 (WP_013103452.1, 144 aa)
- RplP, Ribosomal protein L16/L10AE (COG0197): LKI_RS07015 (WP_013103442.1, 137 aa)
- RplQ, Ribosomal protein L17 (COG0203): LKI_RS07110 (WP_013103458.1, 127 aa)
- RplR, Ribosomal protein L18 (COG0256): LKI_RS07055 (WP_013103449.1, 117 aa)
- RplS, Ribosomal protein L19 (COG0335): LKI_RS08850 (WP_013103804.1, 119 aa)
- RplT, Ribosomal protein L20 (COG0292): LKI_RS02440 (WP_013102562.1, 139 aa)
- RplU, Ribosomal protein L21 (COG0261): LKI_RS09800 (WP_013103993.1, 99 aa)
- RplV, Ribosomal protein L22 (COG0091): LKI_RS07005 (WP_004899456.1, 118 aa)
- RplW, Ribosomal protein L23 (COG0089): LKI_RS06990 (WP_013103438.1, 95 aa)
- RplX, Ribosomal protein L24 (COG0198): LKI_RS07035 (WP_013103445.1, 102 aa)
- RpmA, Ribosomal protein L27 (COG0211): LKI_RS09805 (WP_013103994.1, 105 aa)
- RpmB, Ribosomal protein L28 (COG0227): LKI_RS02755 (WP_013102625.1, 66 aa)
- RpmC, Ribosomal protein L29 (COG0255): LKI_RS07020 (WP_002816028.1, 68 aa)
- RpmD, Ribosomal protein L30/L7E (COG1841): LKI_RS07065 (WP_013103451.1, 60 aa)
- RpmE, Ribosomal protein L31 (COG0254): LKI_RS05800 (WP_013103238.1, 88 aa)
- RpmF, Ribosomal protein L32 (COG0333): LKI_RS09275 (WP_013103890.1, 57 aa)
- RpmG, Ribosomal protein L33 (COG0267): LKI_RS09575 (WP_002815032.1, 49 aa), LKI_RS10770 (WP_013103503.1, 49 aa)
- RpmH, Ribosomal protein L34 (COG0230): LKI_RS03385 (WP_002816117.1, 44 aa)
- RpmI, Ribosomal protein L35 (COG0291): LKI_RS02445 (WP_004900365.1, 65 aa)
- RpmJ, Ribosomal protein L36 (COG0257): LKI_RS07090 (WP_002816013.1, 39 aa)
Not found in this genome: RplY (COG1825)
